Carbohydrate metabolism > nucleotide sugar biosynthesis > UDP-N-acetylglucosamine synthesis > salvage biosynthesis
Arabidopsis thaliana, MapMan bin assignment (Mercator4 X4, Ensembl Plants 39)

Identifier: 3.8.9.2
Parent bin: Carbohydrate metabolism > nucleotide sugar biosynthesis > UDP-N-acetylglucosamine synthesis
Child terms with annotated genes: Carbohydrate metabolism > nucleotide sugar biosynthesis > UDP-N-acetylglucosamine synthesis > salvage biosynthesis > N-acetylglucosamine kinase (1)

Carbohydrate metabolism > nucleotide sugar biosynthesis > UDP-N-acetylglucosamine synthesis > salvage biosynthesis > N-acetylglucosamine kinase (1):
AT1G30540
